Trehalose biosynthesis in Pseudoxanthomonas broegbernensis

Class: Glycan biosynthesis. Proteins placed by automatic annotation (unreviewed entries).

Member: alpha,alpha-trehalose-phosphate synthase (UDP-forming) (EC 2.4.1.15). Genes: otsA (B1992_09950, A0A7V8K6S7)
  D-glucose 6-phosphate + UDP-alpha-D-glucose = alpha,alpha-trehalose 6-phosphate + UDP + H(+) [RHEA:18889]
Member: trehalose-phosphatase (EC 3.1.3.12). Genes: otsB (B1992_09940, A0A7V8K6K6)
  alpha,alpha-trehalose 6-phosphate + H2O = alpha,alpha-trehalose + phosphate [RHEA:23420]
